Organism: Huiozyma naganishii CBS 8797. Proteins placed by automatic annotation (unreviewed entries).

Sub-pathway: protoheme from protoporphyrin-IX
Step 1 of 1: protoporphyrin ferrochelatase (EC 4.98.1.1). Genes: KNAG0M01000 (KNAG_0M01000, J7RSQ6)
  heme b + 2 H(+) = protoporphyrin IX + Fe(2+) [RHEA:22584]

Pathway: protoheme biosynthesis (porphyrin-containing compound metabolism) in Huiozyma naganishii CBS 8797.
